# protein > aa activation > isoleucine-tRNA ligase

Organism: Eucalyptus grandis
Source: MapMan bin assignment (MapMan 3, Phytozome 201)

Genes assigned to this bin (2):
- EUGRSUZ_H03911
- EUGRSUZ_H00406

Identifier: 29.1.5
Parent bin: protein > aa activation
